Organism: Acidovorax carolinensis. Proteins placed by automatic annotation (unreviewed entries).

Sub-pathway: 3-deoxy-D-manno-octulosonate from D-ribulose 5-phosphate
Step 2 of 3: 3-deoxy-8-phosphooctulonate synthase (EC 2.5.1.55). Genes: kdsA (CBP34_13655, A0A240U4Z5), kdsA (CBP36_13605, A0A240UF87)
  D-arabinose 5-phosphate + phosphoenolpyruvate + H2O = 3-deoxy-alpha-D-manno-2-octulosonate-8-phosphate + phosphate [RHEA:14053]

Pathway: 3-deoxy-D-manno-octulosonate biosynthesis (carbohydrate biosynthesis) in Acidovorax carolinensis.
